Gut microbiome atlas model msp_1146: Reactions with no subsystem (part 2 of 2)
Organism: unclassified Clostridiales 1 (metagenomic species pangenome msp_1146)
371 reactions.

- 2 H2O + 6 H+ + Bilirubin-bisglucuronoside + Donor ⇌ 2 Glucuronate + D-Urobilinogen + Oxidized donor in the cytosol. Bilirubin beta-diglucuronide glucuronosohydrolase (EC 1.-.-.-, 3.2.1.31), no gene assigned.
- ATP + NH3 + Undecaprenyl-diphospho-N-acetylmuramoyl--N-acetylglucosamine-L-ala-D-glu-meso-2-6-diaminopimeloyl-D-ala-D-ala → ADP + Phosphate + H+ + Undecaprenyl-diphospho-N-acetylmuramoyl-(N-acetylglucosamine)-L-alanyl-D-glutaminyl-meso-2,6-diaminopimeloyl-D-alanyl-D-alanine in the cytosol. Undecaprenyl-diphospho-N-acetylmuramoyl-(N-acetylglucosamine)- (EC 6.3.1.2), no gene assigned.
- H2O + GA1 → Galactose + GA2 in the cytosol. Gal-beta1->3GalNAc-beta1->4Gal-beta1->4Glc-beta1->1'Cer (EC 3.2.1.23), no gene assigned.
- H2O + GA2 → N-Acetyl-D-chondrosamine + LacCer in the cytosol. beta-D-Galactosyl-1,4-beta-D-glucosylceramide (EC 3.2.1.52), no gene assigned.
- H2O + GQ1 → Neu5Ac + GT1b in the cytosol. Acylneuraminyl hydrolase (EC 3.2.1.18), no gene assigned.
- H2O + GT1b → Neu5Ac + GD1b in the cytosol. rxn03467 (EC 3.2.1.18), no gene assigned.
- trans-3-Chloro-2-propene-1-ol → 2 H+ + 3-Chloroallyl aldehyde in the cytosol. rxn03548 (EC 1.1.1.1), no gene assigned.
- cis-3-Chloro-2-propene-1-ol → 2 H+ + 3-Chloroallyl aldehyde in the cytosol. rxn03549 (EC 1.1.1.1), no gene assigned.
- Isopentenyldiphosphate + all-trans-Hexaprenyl diphosphate → PPi + all-trans-Heptaprenyl diphosphate in the cytosol. trans-hexaprenyltranstransferase (EC 2.5.1.30), no gene assigned.
- Isopentenyldiphosphate + all-trans-Heptaprenyl diphosphate → PPi + Farnesylfarnesylgeraniol in the cytosol. rxn12008 (EC 2.5.1.-), no gene assigned.
- Isopentenyldiphosphate + Farnesylfarnesylgeraniol → PPi + Solanesyl diphosphate in the cytosol. (E)-octaprenyl-diphosphate:isopentenyl-diphosphate (EC 2.5.1.11), no gene assigned.
- Isopentenyldiphosphate + Solanesyl diphosphate → PPi + all trans Decaprenyl diphosphate in the cytosol. (E)-nonaprenyl-diphosphate:isopentenyl-diphosphatenonaprenyltranstransferase (EC 2.5.1.-), no gene assigned.
- Isopentenyldiphosphate + all trans Decaprenyl diphosphate → PPi + Bactoprenyl diphosphate in the cytosol. di-trans,poly-cis-decaprenyl-diphosphate:isopentenyl-diphosphate (EC 2.5.1.31), no gene assigned.
- Undecaprenyl-diphospho-N-acetylmuramoyl--N-acetylglucosamine-L-ala-D-glu-meso-2-6-diaminopimeloyl-D-ala-D-ala + two linked disacharide pentapeptide murein units (uncrosslinked, middle of chain) ⇌ Bactoprenyl diphosphate + three linked disacharide pentapeptide murein units (uncrosslinked, middle of chain) in the cytosol. murein polymerizing transglycosylase 2 (three linked units), no gene assigned.
- three linked disacharide pentapeptide murein units (uncrosslinked, middle of chain) ⇌ 2 D-Alanine + three disacharide linked murein units (pentapeptide crosslinked tetrapeptide (A2pm->D-ala) tetrapeptide corsslinked tetrapeptide (A2pm->D-ala)) (middle of chain) in the cytosol. murein crosslinking transpeptidase 1A:(A2pm->D-ala) (periplasm), no gene assigned.
- H2O + two disacharide linked murein units, pentapeptide crosslinked tetrapeptide (A2pm->D-ala) (middle of chain) ⇌ D-Alanine + two disacharide linked murein units, tetrapeptide corsslinked tetrapeptide (A2pm->D-ala) (middle of chain) in the cytosol. murein D,D-carboxypeptidase (murein5px4p) (periplasm) (EC 3.4.16.4), no gene assigned.
- H2O + three disacharide linked murein units (pentapeptide crosslinked tetrapeptide (A2pm->D-ala) tetrapeptide corsslinked tetrapeptide (A2pm->D-ala)) (middle of chain) ⇌ D-Alanine + three disacharide linked murein units (tetrapeptide crosslinked tetrapeptide (A2pm->D-ala) & tetrapeptide corsslinked tetrapeptide (A2pm->D-ala)) (middle of chain) in the cytosol. murein D,D-carboxypeptidase (murein5px4px4p) (periplasm) (EC 3.4.16.4), no gene assigned.
- H2O + two linked disacharide pentapeptide murein units (uncrosslinked, middle of chain) ⇌ D-Alanine + two linked disacharide pentapeptide and tetrapeptide murein units (uncrosslinked, middle of chain) in the cytosol. murein D,D-carboxypeptidase (murein5p5p) (periplasm) (EC 3.4.16.4), no gene assigned.
- H2O + two linked disacharide pentapeptide and tetrapeptide murein units (uncrosslinked, middle of chain) ⇌ D-Alanine + two linked disacharide tetrapeptide murein units (uncrosslinked, middle of chain) in the cytosol. murein D,D-carboxypeptidase (murein5p4p) (periplasm) (EC 3.4.16.4), no gene assigned.
- H2O + two linked disacharide pentapeptide and tripeptide murein units (uncrosslinked, middle of chain) ⇌ D-Alanine + two linked disacharide tetrapeptide and tripeptide murein units (uncrosslinked, middle of chain) in the cytosol. murein D,D-carboxypeptidase (murein5p3p) (periplasm) (EC 3.4.16.4), no gene assigned.
- H2O + two linked disacharide tetrapeptide and tripeptide murein units (uncrosslinked, middle of chain) ⇌ D-Alanine + two linked disacharide tripeptide murein units (uncrosslinked, middle of chain) in the cytosol. murein L,D-carboxypeptidase (murein4p3p) (periplasm) (EC 3.4.17.13), no gene assigned.
- H2O + two disacharide linked murein units, pentapeptide crosslinked tetrapeptide (A2pm->D-ala) (middle of chain) ⇌ two linked disacharide pentapeptide and tetrapeptide murein units (uncrosslinked, middle of chain) in the cytosol. murein D,D-endopeptidase (murein5px4p) (periplasm), no gene assigned.
- NADH + H+ + L-Sorbose → NAD + L-Iditol in the cytosol. L-iditol:NAD+ 2-oxidoreductase (EC 1.1.1.14), no gene assigned.
- NADPH + H+ + CoA-disulfide → NADP + 2 CoA in the cytosol. CoA:NADP+ oxidoreductase (EC 1.8.1.14), no gene assigned.
- H2O + 5'-Ribonucleotide → Phosphate + H+ + Ribonucleoside in the cytosol. 5'-ribonucleotide phosphohydrolase (EC 3.1.3.5), no gene assigned.
- ATP + CoA + H+ + fa1 → PPi + AMP + fa1coa in the cytosol. FACOAL140(ISO) (EC 6.2.1.3), no gene assigned.
- ATP + CoA + H+ + fa4 → PPi + AMP + fa4coa in the cytosol. FACOAL150(anteiso) (EC 6.2.1.3), no gene assigned.
- ATP + CoA + H+ + fa3 → PPi + AMP + fa3coa in the cytosol. FACOAL150(ISO) (EC 6.2.1.3), no gene assigned.
- ATP + CoA + H+ + fa6 → PPi + AMP + fa6coa in the cytosol. FACOAL160(ISO) (EC 6.2.1.3), no gene assigned.
- ATP + CoA + H+ + fa12 → PPi + AMP + fa12coa in the cytosol. FACOAL170(anteiso) (EC 6.2.1.3), no gene assigned.
- ATP + CoA + H+ + fa11 → PPi + AMP + fa11coa in the cytosol. FACOAL170(ISO) (EC 6.2.1.3), no gene assigned.
- NADH + NH3 + 2-Oxo acid → H2O + NAD + alpha-Amino acid in the cytosol. rxn05778 (EC 1.4.1.1, 1.4.1.2, 1.4.1.3, 1.4.1.4, 1.4.1.5, 1.4.1.7, 1.4.1.8, 1.4.1.9, 1.4.1.10, 1.4.1.12, 1.4.1.15, 1.4.1.19, 1.4.1.20), no gene assigned.
- NADPH + NH3 + 2-Oxo acid → H2O + NADP + alpha-Amino acid in the cytosol. rxn05779 (EC 1.4.1.1, 1.4.1.2, 1.4.1.3, 1.4.1.4, 1.4.1.5, 1.4.1.7, 1.4.1.8, 1.4.1.9, 1.4.1.10, 1.4.1.12, 1.4.1.15, 1.4.1.19, 1.4.1.20), no gene assigned.
- H2O + Acyl-CoA → CoA + Carboxylic acid + H+ in the cytosol. Acyl-CoA hydrolase (EC 3.1.2.18, 3.1.2.19, 3.1.2.20), no gene assigned.
- NADH + H+ + Ketone → NAD + Secondary alcohol in the cytosol. Secondary_alcohol:NAD+ oxidoreductase (EC 1.1.1.1), no gene assigned.
- H2O + Phosphate monoester → Phosphate + Alcohol + H+ in the cytosol. Orthophosphoric-monoester phosphohydrolase (alkaline optimum) (EC 3.1.3.1, 3.1.3.2), no gene assigned.
- 2 NADH + H+ + L-Histidine → H2O + 2 NAD + L-Histidinal in the cytosol. L-Histidinal:NAD+ oxidoreductase (EC 1.1.1.23), no gene assigned.
- 2 H2O + Lecithin → 2 Carboxylic acid + 2 H+ + Glycerophosphocholine in the cytosol. 2-Lysophosphatidylcholine acylhydrolase (EC 3.1.1.5), no gene assigned.
- Ornithine + 2-Oxo acid ⇌ H+ + L-Glutamate5-semialdehyde + L-Amino acid in the cytosol. L-Ornithine:2-oxo-acid aminotransferase (EC 2.6.1.13), no gene assigned.
- NADH + L-Glutamyl 5-phosphate ⇌ NAD + Phosphate + L-Glutamate5-semialdehyde in the cytosol. glutamate-5-semialdehyde dehydrogenase (EC 1.2.1.41), no gene assigned.
- H2O + Triglyceride → Carboxylic acid + H+ + 1,2-Diacyl-sn-glycerol in the cytosol. triacylglycerol acylhydrolase (EC 3.1.1.3, 3.1.1.34, 3.1.1.79), no gene assigned.
- H2O + 1,2-Diacyl-sn-glycerol → Carboxylic acid + H+ + 2-Glyceride in the cytosol. 1,2-Diacyl-sn-glycerol acylhydrolase (EC 3.1.1.3), no gene assigned.
- 1-Phosphatidyl-myo-inositol ⇌ D-myo-Inositol 1,2-cyclic phosphate + 1,2-Diacyl-sn-glycerol in the cytosol. 1-Phosphatidyl-D-myo-inositol inositolphosphohydrolase (EC 4.6.1.13), no gene assigned.
- NADH + H+ + Q → NAD + QH2 in the cytosol. NADH:ubiquinone oxidoreductase (EC 1.6.5.3), no gene assigned.
- H2O + Protein tyrosine phosphate → Phosphate + H+ + Protein tyrosine in the cytosol. Protein-tyrosine-phosphate phosphohydrolase (EC 3.1.3.48), no gene assigned.
- S-Adenosyl-L-methionine + DNA adenine → S-Adenosyl-homocysteine + H+ + DNA 6-methylaminopurine in the cytosol. rxn06285 (EC 2.1.1.72), no gene assigned.
- tRNA uridine → tRNA pseudouridine in the cytosol. tRNA-uridine uracilmutase (EC 5.4.99.12), no gene assigned.
- H2O + alpha-L-Fucoside → Alcohol + L-Fucose in the cytosol. alpha-L-fucoside fucohydrolase (EC 3.2.1.51), no gene assigned.
- S-Adenosyl-L-methionine + Phospholipid olefinic fatty acid → S-Adenosyl-homocysteine + H+ + Phospholipid cyclopropane fatty acid in the cytosol. S-Adenosyl-L-methionine:unsaturated-phospholipid methyltransferase (EC 2.1.1.79), no gene assigned.
- H2O + GM3 → Neu5Ac + LacCer in the cytosol. rxn06394 (EC 3.2.1.18), no gene assigned.
- Base Q + tRNA guanine → H+ + Guanine + tRNA queuine in the cytosol. tRNA-guanine:queuine tRNA-ribosyltransferase (EC 2.4.2.29), no gene assigned.
- NAD + Protein dithiol → NADH + H+ + Protein disulfide in the cytosol. NADH:protein-disulfide oxidoreductase (EC 1.8.1.8), no gene assigned.
- NADP + Protein dithiol ⇌ NADPH + H+ + Protein disulfide in the cytosol. NADPH:protein-disulfide oxidoreductase (EC 1.8.1.8), no gene assigned.
- H2O + S-(2-Hydroxyacyl)glutathione → GSH + 2-Hydroxy carboxylate in the cytosol. S-(2-Hydroxyacyl)glutathione hydrolase (EC 3.1.2.6), no gene assigned.
- H2O + N-Substituted aminoacyl-tRNA → H+ + tRNA + N-Substituted amino acid in the cytosol. Aminoacyl-tRNA aminoacylhydrolase (EC 3.1.1.29), no gene assigned.
- ATP + H2CO3 + Holo-[carboxylase] ⇌ ADP + Phosphate + H+ + Carboxybiotin-carboxyl-carrier protein in the cytosol. biotin-carboxyl-carrier-protein:carbon-dioxide ligase (ADP-forming) (EC 6.3.4.14), no gene assigned.
- H2O + DGDG → Galactose + MGDG in the cytosol. Digalactosyl-diacylglycerol galactohydrolase (EC 3.2.1.22), no gene assigned.
- ATP + H+ + BIOT + Apo-[acetyl-CoA carboxylase] → PPi + AMP + Holo-[acetyl-CoA carboxylase] in the cytosol. Biotin:apo-[acetyl-CoA:carbondioxide ligase (ADP-forming)] ligase (EC 6.3.4.15), no gene assigned.
- H2O + GD1a → Neu5Ac + GM1 in the cytosol. rxn06760 (EC 3.2.1.18), no gene assigned.
- H2O + GM1 → Galactose + GM2 in the cytosol. D-Galactosyl-N-acetyl-D-galactosaminyl-(N-acetylneuraminyl)-D- (EC 3.2.1.23), no gene assigned.
- H2O + GM2 → Neu5Ac + GA2 in the cytosol. rxn06752 (EC 3.2.1.18), no gene assigned.
- S-Adenosyl-L-methionine + Dihydroflavodoxin + [Formate C-acetyltransferase]-glycine ⇌ L-Methionine + 5'-Deoxyadenosine + Flavodoxin semiquinone + [Formate C-acetyltransferase]-glycin-2-yl radical in the cytosol. Formate acetyltransferase-glycine (EC 1.97.1.4), no gene assigned.
- H2O + Cyanoglycoside → D-Glucose + Cyanohydrin in the cytosol. Cyanoglycoside glucohydrolase (EC 3.2.1.21), no gene assigned.
- cis-3-Chloro-2-propene-1-ol → 2 H+ + cis-3-Chloroallyl aldehyde in the cytosol. rxn06889 (EC 1.1.1.1), no gene assigned.
- H2O + Formyl-L-methionyl peptide ⇌ Formate + H+ + Methionyl peptide in the cytosol. Formyl-L-methionyl peptide amidohydrolase (EC 3.5.1.88), no gene assigned.
- 2 H+ + O2- + Reduced rubredoxin ⇌ H2O2 + Oxidized rubredoxin in the cytosol. rubredoxin:superoxide oxidoreductase (EC 1.15.1.2), no gene assigned.
- H2O + Amide → NH3 + Carboxylic acid in the cytosol. rxn07056 (EC 3.5.1.1, 3.5.1.2, 3.5.1.3, 3.5.1.4, 3.5.1.5, 3.5.1.6, 3.5.1.12, 3.5.1.19, 3.5.1.20, 3.5.1.29, 3.5.1.30, 3.5.1.35, 3.5.1.38, 3.5.1.42, 3.5.1.43, 3.5.1.44), no gene assigned.
- AMP + Riboflavin cyclic-4',5'-phosphate → FAD in the cytosol. FAD AMP-lyase (cyclic-FMN-forming) (EC 4.6.1.15), no gene assigned.
- NADPH + H+ + 3-oxo-cis-dodec-5-enoyl-[acyl-carrier protein] → NADP + (R)-3-hydroxy-cis-dodec-5-enoyl-[acyl-carrier protein] in the cytosol. 3-oxoacyl-[acyl-carrier-protein] reductase (n-C12:1) (EC 1.1.1.100), no gene assigned.
- NADPH + H+ + 3-oxo-cis-myristol-7-eoyl-[acyl-carrier protein] → NADP + (R)-3-hydroxy-cis-myristol-7-eoyl-[acyl-carrier protein] in the cytosol. 3-oxoacyl-[acyl-carrier-protein] reductase (n-C14:1) (EC 1.1.1.100), no gene assigned.
- NADPH + H+ + 3-oxo-cis-palm-9-eoyl-[acyl-carrier protein] → NADP + (R)-3-hydroxy-cis-palm-9-eoyl-[acyl-carrier protein] in the cytosol. 3-oxoacyl-[acyl-carrier-protein] reductase (n-C16:1) (EC 1.1.1.100), no gene assigned.
- NADPH + H+ + 3-Oxooctadecanoyl-[acyl-carrier protein] → NADP + R-3-Hydroxyoctadecanoyl-acyl-carrierprotein- in the cytosol. 3-oxoacyl-[acyl-carrier-protein] reductase (n-C18:0) (EC 1.1.1.100), no gene assigned.
- NADPH + H+ + 3-oxo-cis-vacc-11-enoyl-[acyl-carrier protein] → NADP + (R)-3-hydroxy-cis-vacc-11-enoyl-[acyl-carrier protein] in the cytosol. 3-oxoacyl-[acyl-carrier-protein] reductase (n-C18:1) (EC 1.1.1.100), no gene assigned.
- NADPH + H+ + Acetoacetyl-ACP → NADP + (R)-3-Hydroxyacyl-[acyl-carrier protein] in the cytosol. 3-oxoacyl-[acyl-carrier-protein] reductase (n-C4:0) (EC 1.1.1.100), no gene assigned.
- H2O + Arbutin-6P → D-glucose-6-phosphate + Quinol in the cytosol. Arbutin 6-phosphate glucohydrolase (EC 3.2.1.86), no gene assigned.
- 2 S-Adenosyl-L-methionine + phosphatidylethanolamine dihexadec-9enoyl → 2 S-Adenosyl-homocysteine + 3 H+ + cyclopropane phosphatidylethanolamine dihexadec-9,10-cyclo-anoyl in the cytosol. cyclopropane fatty acid synthase (Phosphatidylethanolamine, n-C16:0) (EC 2.1.1.79), no gene assigned.
- 2 S-Adenosyl-L-methionine + Phosphatidylglycerol dihexadec-9-enoyl → 2 S-Adenosyl-homocysteine + 2 H+ + cyclopropane phosphatidylglycerol dihexadec-9,10-cyclo-anoyl in the cytosol. cyclopropane fatty acid synthase (Phosphatidylglycerol, n-C16:0) (EC 2.1.1.79), no gene assigned.
- 2 S-Adenosyl-L-methionine + phosphatidylethanolamine dioctadec-11-enoyl → 2 S-Adenosyl-homocysteine + 3 H+ + cyclopropane phosphatidylethanolamine dioctadec-11,12-cyclo-anoyl in the cytosol. cyclopropane fatty acid synthase (Phosphatidylethanolamine, n-C18:0) (EC 2.1.1.79), no gene assigned.
- 2 S-Adenosyl-L-methionine + Phosphatidylglycerol dioctadec-11-enoyl → 2 S-Adenosyl-homocysteine + 2 H+ + cyclopropane phosphatidylglycerol dioctadec-11,12-cyclo-anoyl in the cytosol. cyclopropane fatty acid synthase (Phosphatidylglycerol, n-C18:0) (EC 2.1.1.79), no gene assigned.
- ATP + 1,2-Diacyl-sn-glycerol didodecanoyl → ADP + 1,2-didodecanoyl-sn-glycerol 3-phosphate in the cytosol. diacylglycerol kinase (n-C12:0) (EC 2.7.1.107), no gene assigned.
- ATP + 1,2-Diacyl-sn-glycerol ditetradecanoyl → ADP + 1,2-ditetradecanoyl-sn-glycerol 3-phosphate in the cytosol. diacylglycerol kinase (n-C14:0) (EC 2.7.1.107), no gene assigned.
- ATP + 1,2-Diacyl-sn-glycerol ditetradec-7-enoyl → ADP + 1,2-ditetradec-7-enoyl-sn-glycerol 3-phosphate in the cytosol. diacylglycerol kinase (n-C14:1) (EC 2.7.1.107), no gene assigned.
- ATP + 1,2-Diacyl-sn-glycerol dihexadecanoyl → ADP + 1,2-dihexadecanoyl-sn-glycerol 3-phosphate in the cytosol. diacylglycerol kinase (n-C16:0) (EC 2.7.1.107), no gene assigned.
- ATP + 1,2-Diacyl-sn-glycerol dihexadec-9-enoyl → ADP + 1,2-dihexadec-9-enoyl-sn-glycerol 3-phosphate in the cytosol. diacylglycerol kinase (n-C16:1) (EC 2.7.1.107), no gene assigned.
- ATP + 1,2-Diacyl-sn-glycerol dioctadecanoyl → ADP + 1,2-dioctadecanoyl-sn-glycerol 3-phosphate in the cytosol. diacylglycerol kinase (n-C18:0) (EC 2.7.1.107), no gene assigned.
- ATP + 1,2-Diacyl-sn-glycerol dioctadec-11-enoyl → ADP + 1,2-dioctadec-11-enoyl-sn-glycerol 3-phosphate in the cytosol. diacylglycerol kinase (n-C18:1) (EC 2.7.1.107), no gene assigned.
- ATP + CoA + H+ + Decanoate → PPi + AMP + Decanoyl-CoA in the cytosol. fatty-acid-CoA ligase (decanoate transport via vectoral Co-A coupling) (EC 6.2.1.3), no gene assigned.
- ATP + CoA + H+ + Hexanoate → PPi + AMP + Hexanoyl-CoA in the cytosol. fatty-acid-CoA ligase (hexanoate transport via vectoral Co-A coupling) (EC 6.2.1.3), no gene assigned.
- ATP + CoA + H+ + octanoate → PPi + AMP + Octanoyl-CoA in the cytosol. fatty-acid-CoA ligase (octanoate transport via vectoral Co-A coupling) (EC 6.2.1.3), no gene assigned.
- H2O + Glycerophosphoserine → L-Serine + Glycerol-3-phosphate in the cytosol. Glycerophosphodiester phosphodiesterase (Glycerophosphoserine) (EC 3.1.4.46), no gene assigned.
- H2O + 1-Acyl-sn-glycero-3-phosphoethanolamine dodecanoyl → H+ + Glycerophosphoethanolamine + ddca in the cytosol. Lysophospholipase L1 (2-acylglycerophosphoethanolamine, n-C12:0) (periplasm) (EC 3.1.1.5), no gene assigned.
- H2O + 1-Acyl-sn-glycero-3-phosphoethanolamine tetradecanoyl → H+ + Glycerophosphoethanolamine + Myristic acid in the cytosol. Lysophospholipase L1 (2-acylglycerophosphoethanolamine, n-C14:0) (periplasm) (EC 3.1.1.5), no gene assigned.
- H2O + 1-Acyl-sn-glycero-3-phosphoethanolamine tetradec-7-enoyl → H+ + Glycerophosphoethanolamine + tetradecenoate in the cytosol. Lysophospholipase L1 (2-acylglycerophosphoethanolamine, n-C14:1) (periplasm) (EC 3.1.1.5), no gene assigned.
- H2O + 1-Acyl-sn-glycero-3-phosphoethanolamine hexadecanoyl → H+ + Palmitate + Glycerophosphoethanolamine in the cytosol. Lysophospholipase L1 (2-acylglycerophosphoethanolamine, n-C16:0) (periplasm) (EC 3.1.1.5), no gene assigned.
- H2O + 1-Acyl-sn-glycero-3-phosphoethanolamine hexadec-9-enoyl → H+ + Glycerophosphoethanolamine + hexadecenoate in the cytosol. Lysophospholipase L1 (2-acylglycerophosphoethanolamine, n-C16:1) (periplasm) (EC 3.1.1.5), no gene assigned.
- H2O + H+ + L-2-Lysophosphatidylethanolamine → Glycerophosphoethanolamine + ocdca in the cytosol. Lysophospholipase L1 (2-acylglycerophosphoethanolamine, n-C18:0) (periplasm) (EC 3.1.1.5), no gene assigned.
- H2O + L-2-Lysophosphatidylethanolamine → H+ + Glycerophosphoethanolamine + octadecenoate in the cytosol. Lysophospholipase L1 (2-acylglycerophosphoethanolamine, n-C18:1) (periplasm) (EC 3.1.1.5), no gene assigned.
- H2O + 1-Acyl-sn-glycero-3-phosphoglycerol dodecanoyl → H+ + ddca + Glycerophosphoglycerol in the cytosol. Lysophospholipase L1 (2-acylglycerophosphoglycerol, n-C12:0) (periplasm) (EC 3.1.1.5), no gene assigned.
- H2O + Glycerophosphoglycerol → Glycerol-3-phosphate + Glycerol in the cytosol. Glycerophosphodiester phosphodiesterase (Glycerophosphoglycerol) (EC 3.1.4.46), no gene assigned.
- H2O + 1-Acyl-sn-glycero-3-phosphoglycerol tetradecanoyl → H+ + Glycerophosphoglycerol + Myristic acid in the cytosol. Lysophospholipase L1 (2-acylglycerophosphoglycerol, n-C14:0) (periplasm) (EC 3.1.1.5), no gene assigned.
- H2O + 1-Acyl-sn-glycero-3-phosphoglycerol tetradec-7-enoyl → H+ + Glycerophosphoglycerol + tetradecenoate in the cytosol. Lysophospholipase L1 (2-acylglycerophosphoglycerol, n-C14:1) (periplasm) (EC 3.1.1.5), no gene assigned.
- H2O + 1-Acyl-sn-glycero-3-phosphoglycerol hexadecanoyl → H+ + Palmitate + Glycerophosphoglycerol in the cytosol. Lysophospholipase L1 (2-acylglycerophosphoglycerol, n-C16:0) (periplasm) (EC 3.1.1.5), no gene assigned.
- H2O + 1-Acyl-sn-glycero-3-phosphoglycerol hexadec-9-enoyl → H+ + Glycerophosphoglycerol + hexadecenoate in the cytosol. Lysophospholipase L1 (2-acylglycerophosphoglycerol, n-C16:1) (periplasm) (EC 3.1.1.5), no gene assigned.
- H2O + 1-Acyl-sn-glycero-3-phosphoglycerol octadecanoyl → H+ + ocdca + Glycerophosphoglycerol in the cytosol. Lysophospholipase L1 (2-acylglycerophosphoglycerol, n-C18:0) (periplasm) (EC 3.1.1.5), no gene assigned.
- H2O + 1-Acyl-sn-glycero-3-phosphoglycerol octadec-11-enoyl → H+ + Glycerophosphoglycerol + octadecenoate in the cytosol. Lysophospholipase L1 (2-acylglycerophosphoglycerol, n-C18:1) (periplasm) (EC 3.1.1.5), no gene assigned.
- H2O + 2-dodecanoyl-sn-glycerol 3-phosphate → H+ + Glycerol-3-phosphate + ddca in the cytosol. Lysophospholipase L2 (2-acylglycerophosphotidate, n-C12:0) (EC 3.1.1.5), no gene assigned.
- H2O + 2-tetradecanoyl-sn-glycerol 3-phosphate → H+ + Glycerol-3-phosphate + Myristic acid in the cytosol. Lysophospholipase L2 (2-acylglycerophosphotidate, n-C14:0) (EC 3.1.1.5), no gene assigned.
- H2O + 2-tetradec-7-enoyl-sn-glycerol 3-phosphate → H+ + Glycerol-3-phosphate + tetradecenoate in the cytosol. Lysophospholipase L2 (2-acylglycerophosphotidate, n-C14:1) (EC 3.1.1.5), no gene assigned.
- H2O + 2-hexadecanoyl-sn-glycerol 3-phosphate → H+ + Glycerol-3-phosphate + Palmitate in the cytosol. Lysophospholipase L2 (2-acylglycerophosphotidate, n-C16:0) (EC 3.1.1.5), no gene assigned.
- H2O + 2-hexadec-9-enoyl-sn-glycerol 3-phosphate → H+ + Glycerol-3-phosphate + hexadecenoate in the cytosol. Lysophospholipase L2 (2-acylglycerophosphotidate, n-C16:1) (EC 3.1.1.5), no gene assigned.
- H2O + 2-octadecanoyl-sn-glycerol 3-phosphate → H+ + Glycerol-3-phosphate + ocdca in the cytosol. Lysophospholipase L2 (2-acylglycerophosphotidate, n-C18:0) (EC 3.1.1.5), no gene assigned.
- H2O + 2-octadec-11-enoyl-sn-glycerol 3-phosphate → H+ + Glycerol-3-phosphate + octadecenoate in the cytosol. Lysophospholipase L2 (2-acylglycerophosphotidate, n-C18:1) (EC 3.1.1.5), no gene assigned.
- H2O + 2-Acyl-sn-glycero-3-phosphoethanolamine dodecanoyl → H+ + Glycerophosphoethanolamine + ddca in the cytosol. Lysophospholipase L2 (2-acylglycerophosphoethanolamine, n-C12:0) (EC 3.1.1.5), no gene assigned.
- H2O + 2-Acyl-sn-glycero-3-phosphoethanolamine tetradecanoyl → H+ + Glycerophosphoethanolamine + Myristic acid in the cytosol. Lysophospholipase L2 (2-acylglycerophosphoethanolamine, n-C14:0) (EC 3.1.1.5), no gene assigned.
- H2O + 2-Acyl-sn-glycero-3-phosphoethanolamine tetradec-7-enoyl → H+ + Glycerophosphoethanolamine + tetradecenoate in the cytosol. Lysophospholipase L2 (2-acylglycerophosphoethanolamine, n-C14:1) (EC 3.1.1.5), no gene assigned.
- H2O + 2-Acyl-sn-glycero-3-phosphoethanolamine (n-C16:0) → H+ + Palmitate + Glycerophosphoethanolamine in the cytosol. Lysophospholipase L2 (2-acylglycerophosphoethanolamine, n-C16:0) (EC 3.1.1.5), no gene assigned.
- H2O + 2-Acyl-sn-glycero-3-phosphoethanolamine hexadec-9-enoyl → H+ + Glycerophosphoethanolamine + hexadecenoate in the cytosol. Lysophospholipase L2 (2-acylglycerophosphoethanolamine, n-C16:1) (EC 3.1.1.5), no gene assigned.
- H2O + 2-Acyl-sn-glycero-3-phosphoethanolamine (n-C18:0) → H+ + Glycerophosphoethanolamine + ocdca in the cytosol. Lysophospholipase L2 (2-acylglycerophosphoethanolamine, n-C18:0) (EC 3.1.1.5), no gene assigned.
- H2O + 2-Acyl-sn-glycero-3-phosphoethanolamine octadec-11-enoyl → H+ + Glycerophosphoethanolamine + octadecenoate in the cytosol. Lysophospholipase L2 (2-acylglycerophosphoethanolamine, n-C18:1) (EC 3.1.1.5), no gene assigned.
- H2O + 2-Acyl-sn-glycero-3-phosphoglycerol dodecanoyl → H+ + ddca + Glycerophosphoglycerol in the cytosol. Lysophospholipase L2 (2-acylglycerophosphoglycerol, n-C12:0) (EC 3.1.1.5), no gene assigned.
- H2O + 2-Acyl-sn-glycero-3-phosphoglycerol tetradecanoyl → H+ + Glycerophosphoglycerol + Myristic acid in the cytosol. Lysophospholipase L2 (2-acylglycerophosphoglycerol, n-C14:0) (EC 3.1.1.5), no gene assigned.
- H2O + 2-Acyl-sn-glycero-3-phosphoglycerol tetradec-7-enoyl → H+ + Glycerophosphoglycerol + tetradecenoate in the cytosol. Lysophospholipase L2 (2-acylglycerophosphoglycerol, n-C14:1) (EC 3.1.1.5), no gene assigned.
- H2O + 2-Acyl-sn-glycero-3-phosphoglycerol hexadecanoyl → H+ + Palmitate + Glycerophosphoglycerol in the cytosol. Lysophospholipase L2 (2-acylglycerophosphoglycerol, n-C16:0) (EC 3.1.1.5), no gene assigned.
- H2O + 2-Acyl-sn-glycero-3-phosphoglycerol hexadec-9-enoyl → H+ + Glycerophosphoglycerol + hexadecenoate in the cytosol. Lysophospholipase L2 (2-acylglycerophosphoglycerol, n-C16:1) (EC 3.1.1.5), no gene assigned.
- H2O + 2-Acyl-sn-glycero-3-phosphoglycerol octadecanoyl → H+ + ocdca + Glycerophosphoglycerol in the cytosol. Lysophospholipase L2 (2-acylglycerophosphoglycerol, n-C18:0) (EC 3.1.1.5), no gene assigned.
- H2O + 2-Acyl-sn-glycero-3-phosphoglycerol octadec-11-enoyl → H+ + Glycerophosphoglycerol + octadecenoate in the cytosol. Lysophospholipase L2 (2-acylglycerophosphoglycerol, n-C18:1) (EC 3.1.1.5), no gene assigned.
- ATP + L-Lysine + H+ + tRNA(Lys) → PPi + AMP + L-Lysine-tRNA (Lys) in the cytosol. Lysyl-tRNA synthetase (EC 6.1.1.6), no gene assigned.
- H2O + two disacharide linked murein units, pentapeptide crosslinked tetrapeptide (A2pm->D-ala) (middle of chain) ⇌ Ala-Ala + two disacharide linked murein units, tripeptide crosslinked tetrapeptide (A2pm->D-ala) (middle of chain) in the cytosol. murein L,D-carboxypeptidase (murein5px4p) (periplasm) (EC 3.4.17.13), no gene assigned.
- H2O + two linked disacharide pentapeptide murein units (uncrosslinked, middle of chain) ⇌ Ala-Ala + two linked disacharide pentapeptide and tripeptide murein units (uncrosslinked, middle of chain) in the cytosol. murein L,D-carboxypeptidase (murein5p5p) (periplasm) (EC 3.4.17.13), no gene assigned.
- H2O + dIMP → Phosphate + H+ + Deoxyinosine in the cytosol. 5'-nucleotidase (dIMP) (EC 3.1.3.5), no gene assigned.
- NADH + H+ + L-Sorbose → NAD + D-Gulitol in the cytosol. L-sorbitol dehydrogenase (L-sorbose-producing) (EC 1.1.1.14), no gene assigned.
- Amylose ⇌ Glycogen in the cytosol. 1,4-alpha-glucan branching enzyme (EC 2.4.1.18), no gene assigned.
- Phosphate + H+ + Glycogen ⇌ Glucose-1-phosphate + glycogen(n-1) in the cytosol. cpd00155 phosphorylase (EC 2.4.1.1), no gene assigned.
- Phosphate + H+ + branching glycogen ⇌ Glucose-1-phosphate + glycogen(n-1)branch in the cytosol. glycogen phosphorylase (EC 2.4.1.1), no gene assigned.
- ADPglucose + glycogen(n-1) ⇌ ADP + Glycogen in the cytosol. glycogen synthase (ADPGlc) (EC 2.4.1.21), no gene assigned.
- Glycogen ⇌ branching glycogen in the cytosol. 1,4-alpha-glucan branching enzyme (glycogen -> bglycogen) (EC 2.4.1.18), no gene assigned.
- ATP + CoA + H+ + hexacosanoate → PPi + AMP + Hexacosanoyl-CoA in the cytosol. fatty-acid--CoA ligase (n-C26:0), peroxisomal (EC 6.2.1.3), no gene assigned.
- ATP + CoA + H+ + tetracosanoate → PPi + AMP + Lignoceroyl-CoA in the cytosol. fatty-acid--CoA ligase (n-C24:0), peroxisomal (EC 6.2.1.3), no gene assigned.
- ATP + CoA + H+ + octadecynoate → PPi + AMP + Octadecynoyl-CoA in the cytosol. fatty-acid--CoA ligase (octadecynoate) (EC 6.2.1.3), no gene assigned.
- AIR → Phosphate + Glycolaldehyde + Toxopyrimidine in the cytosol. 4-amino-5-hydroxymethyl-2-methylpyrimidine synthetase, no gene assigned.
- Starch ⇌ Dextrin in the cytosol. alpha-amylase (EC 3.2.1.1), no gene assigned.
- 2 H2O + Arabinan ⇌ 3 L-Arabinose in the cytosol. alpha-N-arabinofuranosidase (EC 3.2.1.55), no gene assigned.
- H2O + Salicin-6P → D-glucose-6-phosphate + Saligenin in the cytosol. Salicin 6-phosphate glucohydrolase (EC 3.2.1.86), no gene assigned.
- H2O + 1,4-beta-D-Xylan ⇌ Xylose in the cytosol. xylan 1,4-beta-xylosidase (EC 3.2.1.37), no gene assigned.
- ATP + CoA + Fatty acid (Iso-C16:1) → PPi + AMP + Iso-C16:1 CoA in the cytosol. fatty-acid--CoA ligase (Iso-C16:1) (EC 6.2.1.3), no gene assigned.
- ATP + CoA + Fatty acid (Anteiso-C17:1) → PPi + AMP + Anteiso-C17:1 CoA in the cytosol. fatty-acid--CoA ligase (anteiso-C17:1) (EC 6.2.1.3), no gene assigned.
- ATP + CoA + Fatty acid (Iso-C17:1) → PPi + AMP + Iso-C17:1 CoA in the cytosol. fatty-acid--CoA ligase (Iso-C17:1) (EC 6.2.1.3), no gene assigned.
- H2O + CMP + H+ → NH3 + UMP in the cytosol. dCMP deaminase (CMP) (EC 3.5.4.12), no gene assigned.
- Undecaprenylphosphate + UDP-N-acetylmuramoyl-L-alanyl-D-glutamyl-L-lysyl-D-alanyl-D-alanine ⇌ UMP + N-acetylmuramoyl-L-alanyl-D-glutamyl-L-lysyl-D-alanyl-D-alanine-diphosphoundecaprenol in the cytosol. UDPMurAc(oyl-L-Ala-D-gamma-Glu-L-Lys-D-Ala-D-Ala):undecaprenyl- (EC 2.7.8.13), no gene assigned.
- UDP-N-acetylglucosamine + N-acetylmuramoyl-L-alanyl-D-glutamyl-L-lysyl-D-alanyl-D-alanine-diphosphoundecaprenol ⇌ UDP + Undecaprenyl-diphospho-N-acetylmuramoyl-(N-acetylglucosamine)-L-alanyl-D-glutamyl-L-lysyl-D-alanyl-D-alanine in the cytosol. UDP-N-acetylglucosamine-N-acetylmuramyl-(pentapeptide)pyrophosphoryl-undecaprenol N-acetylglucosamine transferase (EC 2.4.1.227), no gene assigned.
- ATP + NH3 + Undecaprenyl-diphospho-N-acetylmuramoyl-(N-acetylglucosamine)-L-alanyl-D-glutamyl-L-lysyl-D-alanyl-D-alanine → ADP + Phosphate + H+ + Undecaprenyl-diphospho-N-acetylmuramoyl-(N-acetylglucosamine)-L-alanyl-D-glutaminyl-L-lysyl-D-alanyl-D-alanine in the cytosol. Undecaprenyl-diphospho-N-acetylmuramoyl-(N-acetylglucosamine)- (EC 6.3.1.2), no gene assigned.
- NAD + GTP → NADP + GDP in the cytosol. NAD kinase (GTP) (EC 2.7.1.23), no gene assigned.
- NAD + dGTP → NADP + dGDP in the cytosol. NAD kinase (dGTP) (EC 2.7.1.23), no gene assigned.
- NAD + TTP → NADP + dTDP in the cytosol. NAD kinase (dTTP) (EC 2.7.1.23), no gene assigned.
- H2O + ATP + Cbl ⇌ Phosphate + PPi + Calomide in the cytosol. cob(I)alamin adenosyltransferase (EC 2.5.1.17), no gene assigned.
- Prenol-45n teichoic acid + Peptidoglycan polymer (n-1 subunits) → Undecaprenylphosphate + glycerol teichoic acid (n=45), linked, unsubstituted in the cytosol. Teichoic acid (unsubstituted) export (EC 3.6.3.40), no gene assigned.
- Prenol-45n teichoic acid-alanine substituted + Peptidoglycan polymer (n-1 subunits) → Undecaprenylphosphate + glycerol teichoic acid (n=45), linked, D-ala substituted in the cytosol. Teichoic acid (D-alanine substituted) export (EC 3.6.3.40), no gene assigned.
- ATP + 1,2-Diisoheptadecanoyl-sn-glycerol → ADP + 1,2-diisoheptadecanoyl-sn-glycerol 3-phosphate in the cytosol. isoheptadecanoyl-Diacylglycerol kinase (EC 2.7.1.107), no gene assigned.
- ATP + 1,2-Dianteisoheptadecanoyl-sn-glycerol → ADP + 1,2-dianteisoheptadecanoyl-sn-glycerol 3-phosphate in the cytosol. anteisoheptadecanoyl-Diacylglycerol kinase (EC 2.7.1.107), no gene assigned.
- ATP + 1,2-Diisotetradecanoyl-sn-glycerol → ADP + 1,2-diisotetradecanoyl-sn-glycerol 3-phosphate in the cytosol. isotetradecanoyl-Diacylglycerol kinase (EC 2.7.1.107), no gene assigned.
- ATP + 1,2-Diisopentadecanoyl-sn-glycerol → ADP + 1,2-diisopentadecanoyl-sn-glycerol 3-phosphate in the cytosol. isopentadecanoyl-Diacylglycerol kinase (EC 2.7.1.107), no gene assigned.
- ATP + 1,2-Dianteisopentadecanoyl-sn-glycerol → ADP + 1,2-dianteisopentadecanoyl-sn-glycerol 3-phosphate in the cytosol. anteisopentadecanoyl-Diacylglycerol kinase (EC 2.7.1.107), no gene assigned.
- ATP + 1,2-Diisohexadecanoyl-sn-glycerol → ADP + 1,2-diisohexadecanoyl-sn-glycerol 3-phosphate in the cytosol. isohexadecanoyl-Diacylglycerol kinase (EC 2.7.1.107), no gene assigned.
- ATP + CoA + H+ + fa1 → PPi + AMP + Iso-C14:0 CoA in the cytosol. fatty-acid--CoA ligase (Iso-C14:0) (EC 6.2.1.3), no gene assigned.
- ATP + CoA + H+ + fa4 → PPi + AMP + Anteiso-C15:0 CoA in the cytosol. fatty-acid--CoA ligase (anteiso-C15:0) (EC 6.2.1.3), no gene assigned.
- ATP + CoA + H+ + fa3 → PPi + AMP + Iso-C15:0 CoA in the cytosol. fatty-acid--CoA ligase (Iso-C15:0) (EC 6.2.1.3), no gene assigned.
- ATP + CoA + H+ + fa6 → PPi + AMP + Iso-C16:0 CoA in the cytosol. fatty-acid--CoA ligase (Iso-C16:0) (EC 6.2.1.3), no gene assigned.
- ATP + CoA + H+ + fa12 → PPi + AMP + Anteiso-C17:0 CoA in the cytosol. fatty-acid--CoA ligase (anteiso-C17:0) (EC 6.2.1.3), no gene assigned.
- ATP + CoA + H+ + fa11 → PPi + AMP + Iso-C17:0 CoA in the cytosol. fatty-acid--CoA ligase (Iso-C17:0) (EC 6.2.1.3), no gene assigned.
- S-Adenosyl-L-methionine + tRNA guanine → S-Adenosyl-homocysteine + H+ + tRNA containing N1-methylguanine in the cytosol. S-Adenosyl-L-methionine:tRNA (guanine-N1-)-methyltransferase (EC 2.1.1.31), no gene assigned.
- Fe2+ + Protoporphyrin ⇌ Heme + 2 H+ in the cytosol. ferrochelatase, no gene assigned.
- H2O + Gly-Cys → Glycine + L-Cysteine in the cytosol. Gly-Cys aminopeptidase (EC 3.4.11.2), no gene assigned.
- H2O + Gly-Leu → Glycine + L-Leucine in the cytosol. Gly-Leu aminopeptidase (EC 3.4.11.2), no gene assigned.
- H2O + Gly-Phe → Glycine + L-Phenylalanine in the cytosol. Gly-Phe aminopeptidase (EC 3.4.11.2), no gene assigned.
- H2O + Gly-Tyr → Glycine + L-Tyrosine in the cytosol. Gly-Try aminopeptidase (EC 3.4.11.2), no gene assigned.
- H2O + Crotonyl-CoA ⇌ 3-Hydroxybutyryl-CoA in the cytosol. 3-Hydroxybutyryl-CoA-hydratase, no gene assigned.
- NAD + 3-Hydroxybutyryl-CoA ⇌ NADH + H+ + Acetoacetyl-CoA in the cytosol. 3-Hydroxybutyryl-CoA-reductase, no gene assigned.
- NADP + H+ + ferrodoxin (reduced form 4:2) ⇌ NADPH + ferrodoxin (oxidized form 4:2) in the cytosol. ferredoxin-NADP reductase (EC 1.18.1.2), no gene assigned.
- 2 Undecaprenyl-diphospho-N-acetylmuramoyl--N-acetylglucosamine-L-ala-D-glu-meso-2-6-diaminopimeloyl-D-ala-D-ala → 2 H+ + 2 Bactoprenyl diphosphate + two linked disacharide pentapeptide murein units (uncrosslinked, middle of chain) in the cytosol. Peptidoglycan subunit synthesis, no gene assigned.
- ATP + N-Acetyl-D-glucosamine ⇌ ADP + N-Acetyl-D-glucosamine1-phosphate in the cytosol. ATP:N-acetyl-D-glucosamine 1-phosphotransferase (EC 2.7.1.162), no gene assigned.
- ATP + N-Acetyl-D-hexosamine ⇌ ADP + N-Acetyl-alpha-D-hexosamine 1-phosphate in the cytosol. ATP:N-acetyl-D-hexosamine 1-phosphotransferase (EC 2.7.1.162), no gene assigned.
- ATP + tRNA uridine + C15812 ⇌ PPi + AMP + C15811 + tRNA containing s2U in the cytosol. [enzyme]-S-sulfanylcysteine:tRNA-uridine sulfurtransferase(ATP-hydrolysing) (EC 2.8.1.4), no gene assigned.
- AMP + Cytochrome c3+ + Selenite → 2 H+ + Cytochrome c2+ + Adenylylselenate in the cytosol. AMP,sulfite:(acceptor) oxidoreductase (EC 1.8.99.2), no gene assigned.
- 2 Cytochrome c2+ + Adenylylselenate → AMP + 2 Cytochrome c3+ + Selenite in the cytosol. AMP,sulfite:(acceptor) oxidoreductase (EC 1.8.99.2), no gene assigned.